Propanoate metabolism - Isoalcanivorax pacificus
KEGG pathway apac00640
Organism: Isoalcanivorax pacificus (Prokaryotes > Bacteria > other Gammaproteobacteria > Isoalcanivorax)
Derived from the reference map by orthology, which does not show that the pathway is active here.
Class: Metabolism > Carbohydrate metabolism

Methylcitrate cycle (module M00982, complete in this genome)
(1) Oxaloacetate + Propanoyl-CoA <=> 2-Methylcitrate. 2-Methylcitrate + CoA <=> Propanoyl-CoA + Oxaloacetate + H2O (R00931, EC 2.3.3.5). Catalysed by 2-methylcitrate synthase: S7S_09565.
(2) 2-Methylcitrate => 2-Methyl-trans-aconitate. 2-Methylcitrate <=> 2-Methyl-trans-aconitate + H2O (R11263, EC 4.2.1.117). Catalysed by 2-methylcitrate dehydratase (2-methyl-trans-aconitate forming): S7S_09560.
(3) 2-Methyl-trans-aconitate <=> (Z)-But-2-ene-1,2,3-tricarboxylate (R11264, EC 5.3.3.-). Catalysed by 2-methylaconitate isomerase: S7S_09555.
* Alternative to steps 2-3: 2-Methylcitrate => (Z)-But-2-ene-1,2,3-tricarboxylate. 2-Methylcitrate <=> (Z)-But-2-ene-1,2,3-tricarboxylate + H2O (R04424, EC 4.2.1.79). Catalysed by 2-methylcitrate dehydratase: prpD (S7S_09550).
(4) (Z)-But-2-ene-1,2,3-tricarboxylate <=> (2S,3R)-3-Hydroxybutane-1,2,3-tricarboxylate. (2S,3R)-3-Hydroxybutane-1,2,3-tricarboxylate <=> (Z)-But-2-ene-1,2,3-tricarboxylate + H2O (R04425, EC 4.2.1.99). Catalysed by aconitate hydratase 2 / 2-methylisocitrate dehydratase: S7S_09935.
(5) (2S,3R)-3-Hydroxybutane-1,2,3-tricarboxylate <=> Succinate. (2S,3R)-3-Hydroxybutane-1,2,3-tricarboxylate <=> Pyruvate + Succinate (R00409, EC 4.1.3.30). Catalysed by methylisocitrate lyase: prpB (S7S_09570).
(6) Succinate => Fumarate. Quinone + Succinate <=> Hydroquinone + Fumarate (R02164, EC 1.3.5.1). Catalysed by succinate dehydrogenase flavoprotein subunit: sdhA (S7S_07990); succinate dehydrogenase iron-sulfur subunit: S7S_07995; succinate dehydrogenase cytochrome b subunit: S7S_07980; succinate dehydrogenase membrane anchor subunit: S7S_07985.
(7) Fumarate => (S)-Malate. (S)-Malate <=> Fumarate + H2O (R01082, EC 4.2.1.2). Catalysed by fumarate hydratase, class I: S7S_06095; fumarate hydratase, class II: fumC (S7S_18480).
(8) (S)-Malate => Oxaloacetate. (S)-Malate + NAD+ <=> Oxaloacetate + NADH + H+ (R00342, EC 1.1.1.37). Catalysed by malate dehydrogenase: S7S_08695.

Further reactions
* Propenoyl-CoA <=> 3-Hydroxypropionyl-CoA. 3-Hydroxypropionyl-CoA <=> Propenoyl-CoA + H2O (R03045, EC 4.2.1.17). Catalysed by 3-hydroxyacyl-CoA dehydrogenase / enoyl-CoA hydratase / 3-hydroxybutyryl-CoA epimerase: S7S_11070; 3-hydroxyacyl-CoA dehydrogenase / enoyl-CoA hydratase / 3-hydroxybutyryl-CoA epimerase / enoyl-CoA isomerase: fadB (S7S_12545).
* 3-Oxopropanoate => Acetyl-CoA. 3-Oxopropanoate + CoA + NAD+ <=> Acetyl-CoA + CO2 + NADH + H+ (R00705, EC 1.2.1.18, 1.2.1.27). Catalysed by malonate-semialdehyde dehydrogenase (acetylating) / methylmalonate-semialdehyde dehydrogenase: S7S_12505.
* 3-Oxopropanoate => Acetyl-CoA. 3-Oxopropanoate + CoA + NADP+ <=> Acetyl-CoA + CO2 + NADPH + H+ (R00706, EC 1.2.1.18). Catalysed by malonate-semialdehyde dehydrogenase (acetylating) / methylmalonate-semialdehyde dehydrogenase: S7S_12505.
* Propanoyl-CoA <=> Propionyladenylate. Propionyladenylate + CoA <=> AMP + Propanoyl-CoA (R00926, EC 6.2.1.1). Catalysed by acetyl-CoA synthetase: S7S_15440, S7S_15960.
* Propionyladenylate <=> Propanoate. ATP + Propanoate <=> Diphosphate + Propionyladenylate (R01354, EC 6.2.1.1). Catalysed by acetyl-CoA synthetase: S7S_15440, S7S_15960.
* Enzyme N6-(dihydrolipoyl)lysine => Enzyme N6-(lipoyl)lysine. Enzyme N6-(dihydrolipoyl)lysine + NAD+ <=> Enzyme N6-(lipoyl)lysine + NADH + H+ (R07618, EC 1.8.1.4). Catalysed by dihydrolipoyl dehydrogenase: S7S_08010.
* Propenoyl-CoA => Propanoyl-CoA. Propanoyl-CoA + NADP+ <=> Propenoyl-CoA + NADPH + H+ (R00919, EC 1.3.1.-). Catalysed by acrylyl-CoA reductase (NADPH): S7S_09785.
* beta-Alanine <=> 3-Oxopropanoate. beta-Alanine + 2-Oxoglutarate <=> 3-Oxopropanoate + L-Glutamate (R00908, EC 2.6.1.19). Catalysed by 4-aminobutyrate aminotransferase: S7S_03610.
* Acetyl-CoA => Malonyl-CoA. ATP + Acetyl-CoA + HCO3- <=> ADP + Orthophosphate + Malonyl-CoA (R00742, EC 6.4.1.2). Catalysed by acetyl-CoA carboxylase, biotin carboxylase subunit: S7S_13935; acetyl-CoA carboxylase carboxyl transferase subunit alpha: S7S_12010; acetyl-CoA carboxylase carboxyl transferase subunit beta: S7S_08250; acetyl-CoA carboxylase biotin carboxyl carrier protein: S7S_13930.
* (S)-Methylmalonate semialdehyde => Propanoyl-CoA. (S)-Methylmalonate semialdehyde + CoA + NAD+ <=> Propanoyl-CoA + CO2 + NADH + H+ (R00935, EC 1.2.1.27). Catalysed by malonate-semialdehyde dehydrogenase (acetylating) / methylmalonate-semialdehyde dehydrogenase: S7S_12505.
* Succinate <=> Succinyl-CoA. ATP + Succinate + CoA <=> ADP + Orthophosphate + Succinyl-CoA (R00405, EC 6.2.1.5). Catalysed by succinyl-CoA synthetase alpha subunit: S7S_08020; succinyl-CoA synthetase beta subunit: S7S_08015.
* Glycerone phosphate => Methylglyoxal. Glycerone phosphate <=> Methylglyoxal + Orthophosphate (R01016, EC 4.2.3.3). Catalysed by methylglyoxal synthase: mgsA (S7S_11530).

Modules complete in this genome
* Methylcitrate cycle (M00982)
